Organism: Secundilactobacillus mixtipabuli. Proteins placed by automatic annotation (unreviewed entries).

Sub-pathway: (S)-3-hydroxy-3-methylglutaryl-CoA from (R)-mevalonate
Step 1 of 1: hydroxymethylglutaryl-CoA reductase (EC 1.1.1.88). Genes: mvaA (IWT30_02270, A0A1Z5IEP6)
  (R)-mevalonate + 2 NAD(+) + CoA = (3S)-3-hydroxy-3-methylglutaryl-CoA + 2 NADH + 2 H(+) [RHEA:14833]

Pathway: (R)-mevalonate degradation (metabolic intermediate metabolism) in Secundilactobacillus mixtipabuli.
